# Vesicle trafficking > post-Golgi trafficking > vesicle tethering > RAB-GTPase membrane association > RAB-GDI displacement factor (GDF) activities

Organism: Punica granatum
Source: MapMan bin assignment (PLAZA 5.0)

Vesicle trafficking > post-Golgi trafficking > vesicle tethering > RAB-GTPase membrane association > RAB-GDI displacement factor (GDF) activities > B-G-class Rab-GDF protein (6):
PGR004G0404 PGR004G2788 PGR102G0239 PGR102G3021 PGR119G1451 PGR142G1748

Vesicle trafficking > post-Golgi trafficking > vesicle tethering > RAB-GTPase membrane association > RAB-GDI displacement factor (GDF) activities > H-class Rab-GDF protein (1):
- PGR083G0729

Identifier: 22.3.4.4.3
Parent bin: Vesicle trafficking > post-Golgi trafficking > vesicle tethering > RAB-GTPase membrane association
Child terms with annotated genes: Vesicle trafficking > post-Golgi trafficking > vesicle tethering > RAB-GTPase membrane association > RAB-GDI displacement factor (GDF) activities > B-G-class Rab-GDF protein (6); Vesicle trafficking > post-Golgi trafficking > vesicle tethering > RAB-GTPase membrane association > RAB-GDI displacement factor (GDF) activities > H-class Rab-GDF protein (1)
